Regulon: Pavir.6NG276500 targets (part 1 of 2)
Species: Panicum virgatum
Database: PlantRegMap
Method: promoter motif matches that lie in conserved elements or pass the FunTFBS conservation filter

Targets with a functional binding site (FunTFBS) (399):
Pavir.6KG309300, Pavir.3KG294700, Pavir.2KG136900, Pavir.J720300, Pavir.7NG217200, Pavir.9NG283500, Pavir.6KG178100, Pavir.9NG420900, Pavir.2KG122500, Pavir.9KG108800, Pavir.5KG228100, Pavir.1KG500100, Pavir.2NG214900, Pavir.1NG261100, Pavir.7NG099300, Pavir.1NG004000, Pavir.4KG119000, Pavir.J132100, Pavir.2NG547800, Pavir.6NG129600, Pavir.J553800, Pavir.5KG338100, Pavir.2KG127000, Pavir.3KG254400, Pavir.9NG357900,
Pavir.9NG185000, Pavir.J202100, Pavir.8NG089700, Pavir.1NG479100, Pavir.5KG626400, Pavir.2KG327500, Pavir.9KG352500, Pavir.6NG026000, Pavir.5NG259400, Pavir.9NG847000, Pavir.2KG229300, Pavir.8KG274500, Pavir.6NG080500, Pavir.7KG204900, Pavir.4NG020900, Pavir.4KG063100, Pavir.9NG293400, Pavir.8NG191200, Pavir.7KG027200, Pavir.6KG255000, Pavir.4NG297900, Pavir.6KG186400, Pavir.5NG595400, Pavir.5NG591300, Pavir.3NG200900,
Pavir.2NG540100, Pavir.7KG210700, Pavir.3NG228700, Pavir.J504400, Pavir.8KG271400, Pavir.6KG235600, Pavir.1KG309200, Pavir.5KG696600, Pavir.2KG247300, Pavir.3KG276400, Pavir.4KG085200, Pavir.1KG019300, Pavir.1KG252100, Pavir.5NG310600, Pavir.J752500, Pavir.J778800, Pavir.7NG438600, Pavir.7KG093700, Pavir.2NG446100, Pavir.1KG082700, Pavir.5KG525700, Pavir.6KG092800, Pavir.J720400, Pavir.5NG098800, Pavir.5KG324100,
Pavir.5KG030800, Pavir.9NG838200, Pavir.1KG512800, Pavir.1NG501600, Pavir.J486500, Pavir.3KG423500, Pavir.5NG544300, Pavir.8NG209100, Pavir.J583200, Pavir.4KG344200, Pavir.6KG401900, Pavir.8KG315200, Pavir.J432800, Pavir.1KG181400, Pavir.5NG409400, Pavir.8KG120700, Pavir.7NG372800, Pavir.7KG393900, Pavir.1KG316100, Pavir.1KG178000, Pavir.9NG390200, Pavir.1NG000700, Pavir.1NG085800, Pavir.9KG457900, Pavir.1KG538800,
Pavir.6KG028500, Pavir.1NG115200, Pavir.7KG309800, Pavir.1KG084600, Pavir.3KG157600, Pavir.7NG028400, Pavir.6KG188200, Pavir.5KG440500, Pavir.7NG405200, Pavir.1KG377300, Pavir.1NG041300, Pavir.1KG093200, Pavir.6KG254700, Pavir.5NG198800, Pavir.4KG078000, Pavir.7KG046300, Pavir.5KG486200, Pavir.6KG378700, Pavir.8NG189600, Pavir.4KG248100, Pavir.9NG281100, Pavir.7NG146800, Pavir.5KG701500, Pavir.3NG082700, Pavir.6KG024500,
Pavir.6KG203800, Pavir.2NG366000, Pavir.2NG420600, Pavir.5NG385500, Pavir.7KG380900, Pavir.1KG428200, Pavir.8KG364300, Pavir.9NG292000, Pavir.3NG152700, Pavir.2KG208400, Pavir.8KG094200, Pavir.1NG563000, Pavir.9NG828600, Pavir.1NG501500, Pavir.5NG067700, Pavir.8KG030300, Pavir.7KG004800, Pavir.J504500, Pavir.7KG412600, Pavir.5NG611900, Pavir.2KG413400, Pavir.1KG545800, Pavir.5KG186200, Pavir.7KG201300, Pavir.3KG434600,
Pavir.5KG540800, Pavir.2KG146400, Pavir.3KG363700, Pavir.7NG270600, Pavir.2NG647100, Pavir.1KG205100, Pavir.8KG307400, Pavir.2KG459800, Pavir.5KG527100, Pavir.J774400, Pavir.9KG191800, Pavir.7NG111000, Pavir.3KG478300, Pavir.6KG308900, Pavir.9NG385100, Pavir.9NG140000, Pavir.8KG360200, Pavir.9KG393300, Pavir.7KG324800, Pavir.2KG352700, Pavir.5KG148500, Pavir.2NG211300, Pavir.2KG443000, Pavir.3KG367900, Pavir.5NG377100,
Pavir.7NG317700, Pavir.9NG480100, Pavir.7NG345800, Pavir.5KG540900, Pavir.9KG010400, Pavir.6NG323200, Pavir.6NG189300, Pavir.J755700, Pavir.7KG174500, Pavir.5KG604900, Pavir.5NG192900, Pavir.9KG369900, Pavir.5KG536700, Pavir.5NG298000, Pavir.3KG279000, Pavir.3KG487300, Pavir.9KG396000, Pavir.4NG148500, Pavir.5KG778000, Pavir.9KG505900, Pavir.5KG144300, Pavir.9NG676800, Pavir.9KG359500, Pavir.1KG501200, Pavir.2KG061200,
Pavir.5NG155500, Pavir.8KG177100, Pavir.J304700, Pavir.8NG072300, Pavir.5KG010200, Pavir.2NG033600, Pavir.5KG070900, Pavir.6NG063000, Pavir.2NG032500, Pavir.2NG469600, Pavir.5NG013200, Pavir.2NG647200, Pavir.7KG204800, Pavir.1KG091000, Pavir.5NG154300, Pavir.2KG109900, Pavir.1NG477000, Pavir.J722800, Pavir.1KG125700, Pavir.J570500, Pavir.3KG182700, Pavir.5KG486300, Pavir.J571100, Pavir.1NG379200, Pavir.5KG377100,
Pavir.9NG761700, Pavir.1KG546900, Pavir.1KG084500, Pavir.1KG021300, Pavir.4KG386200, Pavir.6KG035100, Pavir.5KG123400, Pavir.7KG367500, Pavir.6NG034400, Pavir.9KG112500, Pavir.J737400, Pavir.3NG325400, Pavir.5KG307200, Pavir.5NG409300, Pavir.4KG336000, Pavir.1KG276600, Pavir.4NG038500, Pavir.9NG641500, Pavir.7NG372900, Pavir.3KG487700, Pavir.6NG085300, Pavir.7NG008700, Pavir.3KG333000, Pavir.6NG009500, Pavir.2NG155800,
Pavir.8KG312300, Pavir.8NG092600, Pavir.2NG307100, Pavir.8KG236300, Pavir.5KG555000, Pavir.5KG395900, Pavir.5NG606600, Pavir.1KG498400, Pavir.2KG248900, Pavir.9NG056400, Pavir.9NG712300, Pavir.2NG409700, Pavir.9NG682500, Pavir.8KG052800, Pavir.8KG012000, Pavir.4KG317600, Pavir.2NG172700, Pavir.6NG299000, Pavir.9NG832000, Pavir.4KG234200, Pavir.2KG154900, Pavir.5KG043900, Pavir.9NG571900, Pavir.5KG038900, Pavir.8KG132400,
Pavir.9KG520700, Pavir.5KG244600, Pavir.7NG245500, Pavir.6KG394300, Pavir.4NG271700, Pavir.7NG107100, Pavir.7NG119900, Pavir.8KG321000, Pavir.1NG522100, Pavir.1NG533800, Pavir.7KG244400, Pavir.1NG397900, Pavir.8NG206000, Pavir.1NG502300, Pavir.4NG020800, Pavir.J197400, Pavir.9KG108900, Pavir.6NG346600, Pavir.8NG346100, Pavir.4KG140000, Pavir.7KG142500, Pavir.8KG052400, Pavir.J573100, Pavir.J755800, Pavir.9KG226200,
Pavir.1KG490100, Pavir.7NG282200, Pavir.2KG122400, Pavir.9NG775700, Pavir.5KG091500, Pavir.4KG094800, Pavir.7NG230600, Pavir.1NG177300, Pavir.9NG128000, Pavir.6KG236200, Pavir.2NG033700, Pavir.2KG563000, Pavir.4NG249500, Pavir.6NG178600, Pavir.J382100, Pavir.3KG069700, Pavir.9KG637600, Pavir.6KG147500, Pavir.1NG001500, Pavir.9NG113900, Pavir.3KG290000, Pavir.9NG479900, Pavir.5KG663600, Pavir.J447100, Pavir.8NG042700,
Pavir.8KG160200, Pavir.9NG310300, Pavir.6KG306700, Pavir.9NG476400, Pavir.7KG264900, Pavir.6KG186300, Pavir.2KG153800, Pavir.1NG504400, Pavir.3KG505900, Pavir.1NG363100, Pavir.9KG245500, Pavir.3KG443800, Pavir.5KG138100, Pavir.1KG435000, Pavir.7NG204100, Pavir.2KG054200, Pavir.J573200, Pavir.2NG417200, Pavir.1NG560200, Pavir.9KG621800, Pavir.1KG554100, Pavir.5KG304100, Pavir.7KG217400, Pavir.9NG238100, Pavir.9NG103900,
Pavir.1NG413100, Pavir.5NG441200, Pavir.4KG020200, Pavir.3KG157700, Pavir.1KG202700, Pavir.7NG417600, Pavir.8KG397400, Pavir.9KG532600, Pavir.4KG348800, Pavir.5NG590900, Pavir.2KG111900, Pavir.4NG328700, Pavir.1KG021200, Pavir.9NG147400, Pavir.8NG092700, Pavir.5NG285000, Pavir.4KG020800, Pavir.2KG559000, Pavir.5NG558800, Pavir.5KG338000, Pavir.J030400, Pavir.8NG307800, Pavir.6KG186900, Pavir.8NG072000, Pavir.2NG547900,
Pavir.7KG324900, Pavir.4NG245900, Pavir.J758900, Pavir.3KG052500, Pavir.6KG052800, Pavir.6KG004600, Pavir.9KG509000, Pavir.5KG315000, Pavir.5KG275700, Pavir.7KG146900, Pavir.2KG386300, Pavir.4KG344100, Pavir.3KG313700, Pavir.9KG193500, Pavir.4NG196400, Pavir.2NG569700, Pavir.J038100, Pavir.1KG547000, Pavir.8NG072200, Pavir.7NG291400, Pavir.3KG036800, Pavir.6NG215700, Pavir.6KG133100, Pavir.3KG522100

Targets with a motif in a conserved element (1605):
Pavir.1KG000400 Pavir.1KG001600 Pavir.1KG001700 Pavir.1KG003000 Pavir.1KG004000 Pavir.1KG008800 Pavir.1KG010300 Pavir.1KG012600 Pavir.1KG012800 Pavir.1KG024100 Pavir.1KG026600 Pavir.1KG029800 Pavir.1KG032200 Pavir.1KG037300 Pavir.1KG041500 Pavir.1KG044400 Pavir.1KG045700 Pavir.1KG047300 Pavir.1KG069400 Pavir.1KG069600 Pavir.1KG081100 Pavir.1KG099600 Pavir.1KG100200 Pavir.1KG103600 Pavir.1KG117300
Pavir.1KG120100 Pavir.1KG136400 Pavir.1KG138500 Pavir.1KG140000 Pavir.1KG160300 Pavir.1KG170800 Pavir.1KG178400 Pavir.1KG184800 Pavir.1KG186700 Pavir.1KG209900 Pavir.1KG220400 Pavir.1KG227500 Pavir.1KG233500 Pavir.1KG236300 Pavir.1KG237100 Pavir.1KG242300 Pavir.1KG283400 Pavir.1KG292000 Pavir.1KG292200 Pavir.1KG306500 Pavir.1KG314600 Pavir.1KG329000 Pavir.1KG329200 Pavir.1KG355200 Pavir.1KG360200
Pavir.1KG387200 Pavir.1KG392400 Pavir.1KG394000 Pavir.1KG394900 Pavir.1KG402000 Pavir.1KG413500 Pavir.1KG415500 Pavir.1KG416100 Pavir.1KG416900 Pavir.1KG418700 Pavir.1KG434900 Pavir.1KG438800 Pavir.1KG456500 Pavir.1KG468000 Pavir.1KG469500 Pavir.1KG476000 Pavir.1KG481000 Pavir.1KG492700 Pavir.1KG495400 Pavir.1KG499600 Pavir.1KG505200 Pavir.1KG513900 Pavir.1KG515600 Pavir.1KG522400 Pavir.1KG523800
Pavir.1KG526700 Pavir.1KG527100 Pavir.1KG540600 Pavir.1KG541700 Pavir.1KG547800 Pavir.1KG548200 Pavir.1KG549500 Pavir.1KG552200 Pavir.1KG554200 Pavir.1NG000600 Pavir.1NG017600 Pavir.1NG025600 Pavir.1NG027200 Pavir.1NG030900 Pavir.1NG032300 Pavir.1NG040500 Pavir.1NG047500 Pavir.1NG047600 Pavir.1NG048000 Pavir.1NG053400 Pavir.1NG054800 Pavir.1NG062100 Pavir.1NG062200 Pavir.1NG078400 Pavir.1NG079200
Pavir.1NG095200 Pavir.1NG109600 Pavir.1NG112000 Pavir.1NG118800 Pavir.1NG123000 Pavir.1NG130300 Pavir.1NG137100 Pavir.1NG158600 Pavir.1NG187700 Pavir.1NG225500 Pavir.1NG238800 Pavir.1NG259400 Pavir.1NG261600 Pavir.1NG262700 Pavir.1NG263100 Pavir.1NG273200 Pavir.1NG276100 Pavir.1NG280200 Pavir.1NG285300 Pavir.1NG299100 Pavir.1NG321100 Pavir.1NG322800 Pavir.1NG324700 Pavir.1NG326300 Pavir.1NG326800
Pavir.1NG330100 Pavir.1NG332600 Pavir.1NG350200 Pavir.1NG377400 Pavir.1NG377600 Pavir.1NG381300 Pavir.1NG385400 Pavir.1NG386700 Pavir.1NG390800 Pavir.1NG394000 Pavir.1NG401000 Pavir.1NG401100 Pavir.1NG404700 Pavir.1NG408000 Pavir.1NG409100 Pavir.1NG411500 Pavir.1NG417600 Pavir.1NG424000 Pavir.1NG424700 Pavir.1NG425300 Pavir.1NG428500 Pavir.1NG439700 Pavir.1NG440800 Pavir.1NG455000 Pavir.1NG457500
Pavir.1NG457900 Pavir.1NG461000 Pavir.1NG463600 Pavir.1NG467100 Pavir.1NG474100 Pavir.1NG476300 Pavir.1NG493300 Pavir.1NG516800 Pavir.1NG521000 Pavir.1NG529700 Pavir.1NG555000 Pavir.1NG558100 Pavir.1NG559500 Pavir.1NG561000 Pavir.1NG565400 Pavir.2KG011800 Pavir.2KG023800 Pavir.2KG024200 Pavir.2KG042800 Pavir.2KG051100 Pavir.2KG054400 Pavir.2KG055000 Pavir.2KG063300 Pavir.2KG063400 Pavir.2KG071300
Pavir.2KG073100 Pavir.2KG100900 Pavir.2KG101800 Pavir.2KG114700 Pavir.2KG118800 Pavir.2KG121200 Pavir.2KG127100 Pavir.2KG134300 Pavir.2KG136000 Pavir.2KG139900 Pavir.2KG148400 Pavir.2KG185900 Pavir.2KG192300 Pavir.2KG192400 Pavir.2KG227600 Pavir.2KG230000 Pavir.2KG231400 Pavir.2KG248800 Pavir.2KG263200 Pavir.2KG269700 Pavir.2KG301100 Pavir.2KG311500 Pavir.2KG314200 Pavir.2KG327800 Pavir.2KG335700
Pavir.2KG337500 Pavir.2KG345200 Pavir.2KG347400 Pavir.2KG348700 Pavir.2KG350000 Pavir.2KG350700 Pavir.2KG351800 Pavir.2KG356600 Pavir.2KG362400 Pavir.2KG365300 Pavir.2KG378800 Pavir.2KG380700 Pavir.2KG384800 Pavir.2KG405300 Pavir.2KG415900 Pavir.2KG420300 Pavir.2KG421800 Pavir.2KG434100 Pavir.2KG437300 Pavir.2KG437400 Pavir.2KG441800 Pavir.2KG441900 Pavir.2KG443400 Pavir.2KG451800 Pavir.2KG456300
Pavir.2KG468100 Pavir.2KG476300 Pavir.2KG477400 Pavir.2KG489500 Pavir.2KG498500 Pavir.2KG498600 Pavir.2KG501000 Pavir.2KG505300 Pavir.2KG507600 Pavir.2KG513800 Pavir.2KG515700 Pavir.2KG524900 Pavir.2KG526100 Pavir.2KG530600 Pavir.2KG531300 Pavir.2KG534600 Pavir.2KG535700 Pavir.2KG539200 Pavir.2KG540300 Pavir.2KG544000 Pavir.2KG546200 Pavir.2KG552600 Pavir.2KG557700 Pavir.2KG572100 Pavir.2KG574900
Pavir.2KG575000 Pavir.2KG587000 Pavir.2KG594000 Pavir.2NG026900 Pavir.2NG029600 Pavir.2NG031800 Pavir.2NG046100 Pavir.2NG060000 Pavir.2NG061300 Pavir.2NG070900 Pavir.2NG077400 Pavir.2NG078800 Pavir.2NG080500 Pavir.2NG080600 Pavir.2NG089600 Pavir.2NG090600 Pavir.2NG093600 Pavir.2NG100800 Pavir.2NG103700 Pavir.2NG111700 Pavir.2NG113600 Pavir.2NG116000 Pavir.2NG119600 Pavir.2NG124100 Pavir.2NG132300
Pavir.2NG142300 Pavir.2NG142600 Pavir.2NG158000 Pavir.2NG160800 Pavir.2NG161300 Pavir.2NG164600 Pavir.2NG165300 Pavir.2NG189100 Pavir.2NG199400 Pavir.2NG199500 Pavir.2NG200300 Pavir.2NG200400 Pavir.2NG201500 Pavir.2NG202900 Pavir.2NG223000 Pavir.2NG237000 Pavir.2NG276800 Pavir.2NG278300 Pavir.2NG284100 Pavir.2NG285800 Pavir.2NG287200 Pavir.2NG304700 Pavir.2NG307300 Pavir.2NG327300 Pavir.2NG333800
Pavir.2NG338900 Pavir.2NG348200 Pavir.2NG349800 Pavir.2NG349900 Pavir.2NG352400 Pavir.2NG352500 Pavir.2NG352700 Pavir.2NG360900 Pavir.2NG366800 Pavir.2NG370900 Pavir.2NG378500 Pavir.2NG384900 Pavir.2NG385000 Pavir.2NG391500 Pavir.2NG391600 Pavir.2NG392100 Pavir.2NG392300 Pavir.2NG398600 Pavir.2NG400100 Pavir.2NG412700 Pavir.2NG413000 Pavir.2NG429800 Pavir.2NG433000 Pavir.2NG436500 Pavir.2NG438400
Pavir.2NG441900 Pavir.2NG442900 Pavir.2NG444800 Pavir.2NG446000 Pavir.2NG447600 Pavir.2NG450500 Pavir.2NG451200 Pavir.2NG462400 Pavir.2NG482000 Pavir.2NG482100 Pavir.2NG482500 Pavir.2NG485700 Pavir.2NG488100 Pavir.2NG488300 Pavir.2NG488400 Pavir.2NG489600 Pavir.2NG490200 Pavir.2NG490400 Pavir.2NG493200 Pavir.2NG500600 Pavir.2NG504800 Pavir.2NG511100 Pavir.2NG533400 Pavir.2NG538600 Pavir.2NG545100
Pavir.2NG547500 Pavir.2NG548800 Pavir.2NG548900 Pavir.2NG550600 Pavir.2NG551600 Pavir.2NG552700 Pavir.2NG552800 Pavir.2NG554200 Pavir.2NG567800 Pavir.2NG567900 Pavir.2NG569300 Pavir.2NG575900 Pavir.2NG576000 Pavir.2NG577400 Pavir.2NG579700 Pavir.2NG582700 Pavir.2NG588900 Pavir.2NG590900 Pavir.2NG591100 Pavir.2NG595500 Pavir.2NG598600 Pavir.2NG602000 Pavir.2NG603500 Pavir.2NG606700 Pavir.2NG608600
Pavir.2NG613400 Pavir.2NG619700 Pavir.2NG622100 Pavir.2NG622200 Pavir.2NG627100 Pavir.2NG629600 Pavir.2NG634600 Pavir.2NG635700 Pavir.2NG636800 Pavir.2NG639400 Pavir.2NG640800 Pavir.2NG642400 Pavir.2NG643100 Pavir.2NG646200 Pavir.2NG650800 Pavir.3KG001200 Pavir.3KG001700 Pavir.3KG006000 Pavir.3KG009600 Pavir.3KG011100 Pavir.3KG017500 Pavir.3KG022300 Pavir.3KG050100 Pavir.3KG060000 Pavir.3KG066000
Pavir.3KG096200 Pavir.3KG103500 Pavir.3KG105800 Pavir.3KG114300 Pavir.3KG119200 Pavir.3KG131100 Pavir.3KG132500 Pavir.3KG151100 Pavir.3KG171500 Pavir.3KG172200 Pavir.3KG177100 Pavir.3KG178900 Pavir.3KG181000 Pavir.3KG182300 Pavir.3KG189000 Pavir.3KG191600 Pavir.3KG192900 Pavir.3KG194000 Pavir.3KG194900 Pavir.3KG244600 Pavir.3KG245500 Pavir.3KG253700 Pavir.3KG255800 Pavir.3KG256500 Pavir.3KG282200
Pavir.3KG282300 Pavir.3KG289300 Pavir.3KG294300 Pavir.3KG294600 Pavir.3KG294800 Pavir.3KG296300 Pavir.3KG296400 Pavir.3KG297400 Pavir.3KG298100 Pavir.3KG300200 Pavir.3KG301800 Pavir.3KG302300 Pavir.3KG302400 Pavir.3KG305300 Pavir.3KG308500 Pavir.3KG311600 Pavir.3KG317400 Pavir.3KG324000 Pavir.3KG324100 Pavir.3KG329700 Pavir.3KG333700 Pavir.3KG336100 Pavir.3KG338100 Pavir.3KG343300 Pavir.3KG352400
Pavir.3KG352500 Pavir.3KG361200 Pavir.3KG362500 Pavir.3KG366300 Pavir.3KG373000 Pavir.3KG397900 Pavir.3KG399700 Pavir.3KG404300 Pavir.3KG404700 Pavir.3KG408300 Pavir.3KG416000 Pavir.3KG424900 Pavir.3KG427600 Pavir.3KG430300 Pavir.3KG442900 Pavir.3KG445000 Pavir.3KG445800 Pavir.3KG448300 Pavir.3KG448400 Pavir.3KG453100 Pavir.3KG457800 Pavir.3KG457900 Pavir.3KG460000 Pavir.3KG461800 Pavir.3KG462800
Pavir.3KG464800 Pavir.3KG464900 Pavir.3KG469000 Pavir.3KG486600 Pavir.3KG493200 Pavir.3KG496500 Pavir.3KG513800 Pavir.3KG514200 Pavir.3KG514800 Pavir.3KG517600 Pavir.3KG531600 Pavir.3KG532900 Pavir.3KG541700 Pavir.3KG543000 Pavir.3KG544100 Pavir.3KG549100 Pavir.3KG549600 Pavir.3KG554200 Pavir.3KG557400 Pavir.3KG559600 Pavir.3KG559700 Pavir.3KG565000 Pavir.3NG002000 Pavir.3NG003500 Pavir.3NG006500
Pavir.3NG023200 Pavir.3NG045800 Pavir.3NG054300 Pavir.3NG054400 Pavir.3NG067200 Pavir.3NG084500 Pavir.3NG100500 Pavir.3NG109800 Pavir.3NG112500 Pavir.3NG117000 Pavir.3NG117600 Pavir.3NG121400 Pavir.3NG136700 Pavir.3NG141500 Pavir.3NG142700 Pavir.3NG150600 Pavir.3NG153300 Pavir.3NG163400 Pavir.3NG176100 Pavir.3NG185400 Pavir.3NG190500 Pavir.3NG198700 Pavir.3NG202800 Pavir.3NG206000 Pavir.3NG208300
Pavir.3NG212300 Pavir.3NG213100 Pavir.3NG216200 Pavir.3NG226500 Pavir.3NG226600 Pavir.3NG233100 Pavir.3NG234100 Pavir.3NG246400 Pavir.3NG247800 Pavir.3NG255700 Pavir.3NG272700 Pavir.3NG282800 Pavir.3NG283100 Pavir.3NG299500 Pavir.3NG305900 Pavir.3NG309900 Pavir.3NG312400 Pavir.3NG314400 Pavir.3NG316700 Pavir.3NG328800 Pavir.4KG013600 Pavir.4KG017000 Pavir.4KG030200 Pavir.4KG039500 Pavir.4KG053900
Pavir.4KG063800 Pavir.4KG069700 Pavir.4KG071700 Pavir.4KG077900 Pavir.4KG099000 Pavir.4KG108300 Pavir.4KG170000 Pavir.4KG182200 Pavir.4KG199400 Pavir.4KG209000 Pavir.4KG221300 Pavir.4KG228500 Pavir.4KG234600 Pavir.4KG236000 Pavir.4KG245900 Pavir.4KG247500 Pavir.4KG253200 Pavir.4KG253300 Pavir.4KG254000 Pavir.4KG279200 Pavir.4KG285300 Pavir.4KG287700 Pavir.4KG288600 Pavir.4KG300300 Pavir.4KG304800
Pavir.4KG308300 Pavir.4KG309600 Pavir.4KG309700 Pavir.4KG338200 Pavir.4KG343600 Pavir.4KG344800 Pavir.4KG349700 Pavir.4KG357300 Pavir.4KG364000 Pavir.4KG375100 Pavir.4KG383200 Pavir.4KG385400 Pavir.4KG386800 Pavir.4KG391000 Pavir.4KG392200 Pavir.4KG404500 Pavir.4KG404600 Pavir.4KG406500 Pavir.4KG407100 Pavir.4NG003500 Pavir.4NG003600 Pavir.4NG020300 Pavir.4NG020400 Pavir.4NG021400 Pavir.4NG036100
